Organism: Spirodela polyrhiza
Source: MapMan bin assignment (PLAZA 5.0)

Genes assigned to this bin (2):
- Spipo14G0050500
- Spipo7G0017800

MapMan bin: Protein modification > targeting peptide maturation > endomembrane system > SPC endoplasmic signal peptidase complex > component SPCs2
Identifier: 18.11.1.1.3
Parent bin: Protein modification > targeting peptide maturation > endomembrane system > SPC endoplasmic signal peptidase complex
